Organism: Actinomadura hallensis. Proteins placed by automatic annotation (unreviewed entries).

Member. Genes: FHX41_2341 (A0A543IDN2)
  C-terminal L-cysteinyl-[HypE protein] + carbamoyl phosphate + ATP + H2O = C-terminal S-carboxamide-L-cysteinyl-[HypE protein] + AMP + phosphate + diphosphate + H(+) [RHEA:55636]

Pathway: [NiFe] hydrogenase maturation (protein modification) in Actinomadura hallensis.
